# Photosynthesis > photophosphorylation > linear electron flow > ferredoxin-NADP reductase (FNR) activity > FNR membrane-tethering

Organism: Allium sativum
Source: MapMan bin assignment (PLAZA 5.0)

Photosynthesis > photophosphorylation > linear electron flow > ferredoxin-NADP reductase (FNR) activity > FNR membrane-tethering > FNR-recruitment protein (TROL) (2):
- Asa6G01496
- Asa6G01510

Photosynthesis > photophosphorylation > linear electron flow > ferredoxin-NADP reductase (FNR) activity > FNR membrane-tethering > FNR-interacting protein (TIC62) (6):
Asa8G01444 Asa7G00626 Asa6G01951 Asa6G03709 Asa6G06994 Asa3G04506

Identifier: 1.1.5.2.2
Parent bin: Photosynthesis > photophosphorylation > linear electron flow > ferredoxin-NADP reductase (FNR) activity
Child terms with annotated genes: Photosynthesis > photophosphorylation > linear electron flow > ferredoxin-NADP reductase (FNR) activity > FNR membrane-tethering > FNR-recruitment protein (TROL) (2); Photosynthesis > photophosphorylation > linear electron flow > ferredoxin-NADP reductase (FNR) activity > FNR membrane-tethering > FNR-interacting protein (TIC62) (6)
